# Steroid biosynthesis - Saimiri boliviensis boliviensis (Bolivian squirrel monkey)
KEGG pathway sbq00100
Organism: Saimiri boliviensis boliviensis (Bolivian squirrel monkey) (Eukaryotes > Animals > Mammals > Primates)
Derived from the reference map by orthology, which does not show that the pathway is active here.
Class: Metabolism > Lipid metabolism

## Cholesterol biosynthesis, FPP => cholesterol (module M00101, complete in this genome)
Step 1: trans,trans-Farnesyl diphosphate => Presqualene diphosphate. 2 trans,trans-Farnesyl diphosphate <=> Diphosphate + Presqualene diphosphate (R00702, EC 2.5.1.21). Catalysed by farnesyl-diphosphate farnesyltransferase: FDFT1 (101048204).
Step 2: Presqualene diphosphate => Squalene. Presqualene diphosphate + NADPH + H+ <=> Diphosphate + Squalene + NADP+ (R02872, EC 2.5.1.21). Catalysed by farnesyl-diphosphate farnesyltransferase: FDFT1.
Step 3: Squalene => (S)-2,3-Epoxysqualene. Squalene + Oxygen + [Reduced NADPH---hemoprotein reductase] <=> (S)-2,3-Epoxysqualene + [Oxidized NADPH---hemoprotein reductase] + H2O (R02874, EC 1.14.14.17). Catalysed by squalene monooxygenase: SQLE (101054084).
Step 4: (S)-2,3-Epoxysqualene <=> Lanosterol (R03199, EC 5.4.99.7). Catalysed by lanosterol synthase: LSS (101032145).
Step 5: Lanosterol => 4,4-Dimethyl-5alpha-cholesta-8,14,24-trien-3beta-ol. Lanosterol + 3 [Reduced NADPH---hemoprotein reductase] + 3 Oxygen <=> 4,4-Dimethyl-5alpha-cholesta-8,14,24-trien-3beta-ol + Formate + 3 [Oxidized NADPH---hemoprotein reductase] + 4 H2O (R05640, EC 1.14.14.154). Catalysed by sterol 14alpha-demethylase: 101036999.
Step 6: 4,4-Dimethyl-5alpha-cholesta-8,14,24-trien-3beta-ol => 14-Demethyllanosterol. 14-Demethyllanosterol + NADP+ <=> 4,4-Dimethyl-5alpha-cholesta-8,14,24-trien-3beta-ol + NADPH + H+ (R05639, EC 1.3.1.70). Catalysed by Delta14-sterol reductase: TM7SF2 (101032782); Delta14-sterol reductase (lamin-B receptor): LBR (101030744).
Step 7: 14-Demethyllanosterol => 4alpha-Methylzymosterol-4-carboxylate. 14-Demethyllanosterol + 6 Ferrocytochrome b5 + 3 Oxygen + 6 H+ <=> 4alpha-Methylzymosterol-4-carboxylate + 6 Ferricytochrome b5 + 4 H2O (R07509, EC 1.14.18.9). Catalysed by methylsterol monooxygenase: MSMO1 (101053419).
Step 8: 4alpha-Methylzymosterol-4-carboxylate => 3-Keto-4-methylzymosterol. 4alpha-Methylzymosterol-4-carboxylate + NADP+ <=> 3-Keto-4-methylzymosterol + NADPH + H+ + CO2 (R07494, EC 1.1.1.170). Catalysed by sterol-4alpha-carboxylate 3-dehydrogenase (decarboxylating): NSDHL (101027738).
Step 9: 3-Keto-4-methylzymosterol => 4alpha-Methylzymosterol. 3-Keto-4-methylzymosterol + NADPH + H+ <=> 4alpha-Methylzymosterol + NADP+ (R07495, EC 1.1.1.270). Catalysed by 17beta-estradiol 17-dehydrogenase / 3beta-hydroxysteroid 3-dehydrogenase: HSD17B7 (101047238).
Step 10: 4alpha-Methylzymosterol => 4alpha-Carboxy-5alpha-cholesta-8,24-dien-3beta-ol. 4alpha-Methylzymosterol + 6 Ferrocytochrome b5 + 3 Oxygen + 6 H+ <=> 4alpha-Carboxy-5alpha-cholesta-8,24-dien-3beta-ol + 6 Ferricytochrome b5 + 4 H2O (R12403, EC 1.14.18.9). Catalysed by methylsterol monooxygenase: MSMO1.
Step 11: 4alpha-Carboxy-5alpha-cholesta-8,24-dien-3beta-ol => Zymosterone. 4alpha-Carboxy-5alpha-cholesta-8,24-dien-3beta-ol + NADP+ <=> Zymosterone + NADPH + H+ + CO2 (R12404, EC 1.1.1.170). Catalysed by sterol-4alpha-carboxylate 3-dehydrogenase (decarboxylating): NSDHL.
Step 12: Zymosterone => Zymosterol. Zymosterone + NADPH + H+ <=> Zymosterol + NADP+ (R12405, EC 1.1.1.270). Catalysed by 17beta-estradiol 17-dehydrogenase / 3beta-hydroxysteroid 3-dehydrogenase: HSD17B7.
Step 13: Zymosterol <=> 5alpha-Cholest-8-en-3beta-ol. Zymosterol + NADPH + H+ <=> 5alpha-Cholest-8-en-3beta-ol + NADP+ (R07498, EC 1.3.1.72). Catalysed by Delta24-sterol reductase: DHCR24 (101050483).
Step 14: 5alpha-Cholest-8-en-3beta-ol => Lathosterol. Lathosterol <=> 5alpha-Cholest-8-en-3beta-ol (R03353, EC 5.3.3.5). Catalysed by cholestenol Delta-isomerase: EBP (101050388).
Step 15: Lathosterol => 7-Dehydrocholesterol. Lathosterol + 2 Ferrocytochrome b5 + Oxygen + 2 H+ <=> 7-Dehydrocholesterol + 2 Ferricytochrome b5 + 2 H2O (R07215, EC 1.14.19.20). Catalysed by Delta7-sterol 5-desaturase: SC5D (101038292).
Step 16: 7-Dehydrocholesterol => Cholesterol. Cholesterol + NAD+ <=> 7-Dehydrocholesterol + NADH + H+ (R01451, EC 1.3.1.21). Catalysed by 7-dehydrocholesterol reductase: DHCR7 (101045756). Alternatively: Cholesterol + NADP+ <=> 7-Dehydrocholesterol + NADPH + H+ (R01456, EC 1.3.1.21). Catalysed by 7-dehydrocholesterol reductase: DHCR7.

## Cholecalciferol biosynthesis (module M00103, complete in this genome)
Step 1: 7-Dehydrocholesterol => Vitamin D3. 7-Dehydrocholesterol + hn <=> Vitamin D3 (R03311). Non-enzymatic.
Step 2: Vitamin D3 => Calcidiol. Calcidiol + [Oxidized NADPH---hemoprotein reductase] + H2O <=> Vitamin D3 + [Reduced NADPH---hemoprotein reductase] + Oxygen (R03611, EC 1.14.14.24). Catalysed by vitamin D 25-hydroxylase: 101037293.
Step 3: Calcidiol => Calcitriol. Calcidiol + 2 Reduced adrenal ferredoxin + 2 H+ + Oxygen <=> Calcitriol + Oxidized adrenal ferredoxin + H2O (R03610, EC 1.14.15.18). Catalysed by calcidiol 1-monooxygenase (25-hydroxyvitamin D3 1alpha-hydroxylase): 101042462.

## Further reactions
* Obtusifoliol => 4alpha-Methyl-5alpha-ergosta-8,14,24(28)-trien-3beta-ol. Obtusifoliol + 3 [Reduced NADPH---hemoprotein reductase] + 3 Oxygen <=> 4alpha-Methyl-5alpha-ergosta-8,14,24(28)-trien-3beta-ol + Formate + 3 [Oxidized NADPH---hemoprotein reductase] + 4 H2O (R05731, EC 1.14.14.154). Catalysed by sterol 14alpha-demethylase: 101036999.
* 4alpha-Methyl-5alpha-ergosta-8,14,24(28)-trien-3beta-ol => 4alpha-Methylfecosterol. 4alpha-Methyl-5alpha-ergosta-8,14,24(28)-trien-3beta-ol + NADPH + H+ <=> 4alpha-Methylfecosterol + NADP+ (R07483, EC 1.3.1.70). Catalysed by Delta14-sterol reductase: TM7SF2.
* 4alpha-Methylfecosterol <=> 24-Methylenelophenol (R07484, EC 5.3.3.5). Catalysed by cholestenol Delta-isomerase: EBP.
* Delta7-Avenasterol => 5-Dehydroavenasterol. Delta7-Avenasterol + 2 Ferrocytochrome b5 + Oxygen + 2 H+ <=> 5-Dehydroavenasterol + 2 Ferricytochrome b5 + 2 H2O (R07486, EC 1.14.19.20). Catalysed by Delta7-sterol 5-desaturase: SC5D.
* 5-Dehydroavenasterol <=> Isofucosterol (R07487, EC 1.3.1.21). Catalysed by 7-dehydrocholesterol reductase: DHCR7.
* Isofucosterol => beta-Sitosterol. Isofucosterol + NADPH + H+ <=> beta-Sitosterol + NADP+ (R07488, EC 1.3.1.-). Catalysed by Delta24-sterol reductase: DHCR24.
* Episterol => 5-Dehydroepisterol. Episterol + 2 Ferrocytochrome b5 + Oxygen + 2 H+ <=> 5-Dehydroepisterol + 2 Ferricytochrome b5 + 2 H2O (R07491, EC 1.14.19.20). Catalysed by Delta7-sterol 5-desaturase: SC5D.
* 5-Dehydroepisterol <=> 24-Methylenecholesterol (R07492, EC 1.3.1.21). Catalysed by 7-dehydrocholesterol reductase: DHCR7.
* 24-Methylenecholesterol => Campesterol. 24-Methylenecholesterol + NADPH + H+ <=> Campesterol + NADP+ (R07493, EC 1.3.1.-). Catalysed by Delta24-sterol reductase: DHCR24.
* Episterol => 5,7,24(28)-Ergostatrienol. Episterol + 2 Ferrocytochrome b5 + Oxygen + 2 H+ <=> 5,7,24(28)-Ergostatrienol + 2 Ferricytochrome b5 + 2 H2O (R07505). Catalysed by Delta7-sterol 5-desaturase: SC5D.
* 24-Methylenecholesterol => 24-epi-Campesterol. 24-Methylenecholesterol + NADPH + H+ <=> 24-epi-Campesterol + NADP+ (R11096, EC 1.3.1.-). Catalysed by Delta24-sterol reductase: DHCR24.
* Lanosterol <=> 24,25-Dihydrolanosterol. Lanosterol + NADPH + H+ <=> 24,25-Dihydrolanosterol + NADP+ (R03689, EC 1.3.1.72). Catalysed by Delta24-sterol reductase: DHCR24.
* Lanosterol => 4,4-Dimethyl-5alpha-cholesta-8,14,24-trien-3beta-ol. Lanosterol + 6 Reduced ferredoxin + 6 H+ + 3 Oxygen <=> 4,4-Dimethyl-5alpha-cholesta-8,14,24-trien-3beta-ol + Formate + 6 Oxidized ferredoxin + 4 H2O (R12323, EC 1.14.15.36). Catalysed by sterol 14alpha-demethylase: 101036999.
* 14-Demethyllanosterol <=> 4,4-Dimethyl-5alpha-cholesta-8-en-3beta-ol. 14-Demethyllanosterol + NADPH + H+ <=> 4,4-Dimethyl-5alpha-cholesta-8-en-3beta-ol + NADP+ (R07499, EC 1.3.1.72). Catalysed by Delta24-sterol reductase: DHCR24.
* Zymosterol <=> 5alpha-Cholesta-7,24-dien-3beta-ol (R04804, EC 5.3.3.5). Catalysed by cholestenol Delta-isomerase: EBP.
* 7-Dehydrodesmosterol <=> 7-Dehydrocholesterol. 7-Dehydrodesmosterol + NADPH + H+ <=> 7-Dehydrocholesterol + NADP+ (R07507, EC 1.3.1.72). Catalysed by Delta24-sterol reductase: DHCR24.
* Lathosterol <=> 5alpha-Cholesta-7,24-dien-3beta-ol. Lathosterol + NADP+ <=> 5alpha-Cholesta-7,24-dien-3beta-ol + NADPH + H+ (R05703, EC 1.3.1.72). Catalysed by Delta24-sterol reductase: DHCR24.
* Cholesterol <=> Desmosterol. Cholesterol + NADP+ <=> Desmosterol + H+ + NADPH (R01457, EC 1.3.1.72). Catalysed by Delta24-sterol reductase: DHCR24.
* Cholesterol <=> Cholesterol ester. Acyl-CoA + Cholesterol <=> CoA + Cholesterol ester (R01461, EC 2.3.1.26). Catalysed by sterol O-acyltransferase: SOAT1 (101047229), SOAT2 (101052421).
* Cholesterol ester => Cholesterol. Cholesterol ester + H2O <=> Cholesterol + Fatty acid (R01462, EC 3.1.1.13). Catalysed by lysosomal acid lipase/cholesteryl ester hydrolase: LIPA (101032685); bile salt-stimulated lipase: CEL (101029494).
* Calcidiol => Secalciferol. Calcidiol + 2 Reduced adrenal ferredoxin + 2 H+ + Oxygen <=> Secalciferol + 2 Oxidized adrenal ferredoxin + H2O (R09516, EC 1.14.15.16). Catalysed by vitamin D3 24-hydroxylase: 101054511.
* Calcitriol => Calcitetrol. Calcitriol + 2 Reduced adrenal ferredoxin + 2 H+ + Oxygen <=> Calcitetrol + 2 Oxidized adrenal ferredoxin + H2O (R09515, EC 1.14.15.16). Catalysed by vitamin D3 24-hydroxylase: 101054511.

## Modules complete in this genome
* Cholecalciferol biosynthesis (M00103)
* Cholesterol biosynthesis, FPP => cholesterol (M00101)
